A pathway in Rattus norvegicus.

How the pathway is wired (the order is not curated; it follows the arrows of the diagram):
1. Plcg1 {P} -> IP3 (dashed line)
2. IP3 -> Calmodulin (dashed line)
3. vesicle is linked to Ligand
4. CD4 -> Lck {P} (TCR stimlation induces the association of LCK and CD4 in CemT4 cells.)
5. Lck {P} -> Cd247
6. Lck {P} -> Zap70 {P} (TCR stimulation leads to phosphorylation of ZAP70 by LCK on Tyr474 which efficiently interacts with Shc in activated Jurkat cells.)
7. Lck {P} -> Ptk2b
8. Lck {P} -> Itk {P} + Sh2b3 + Lcp2 {P}
9. Cd247 -> Zap70 {P} (TCR stimulation leads to tyrosine phosphorylation of CD3E and its binding to the SH2 domains of ZAP-70 in Jurkat T cells.)
10. Zap70 {P} -> Zap70 {P}
11. Zap70 {P} -> Grb2 {P} + Cbl + Cblb
12. Zap70 {P} -> Lat {P}
13. Zap70 {P} -> Crk (TCR stimulation induces Lck dependent phosphorylation of Tyr 315 residue on ZAP-70 leading to its association with CrkII in Jurkat T cells.)
14. Zap70 {P} -> Lcp2 {P}
15. Grb2 {P} -> Sos1 (Upon TCR activation GRB2 associate with SOS1 in Jurkat T cells and thymocytes)
16. Sos1 -> AABR07039356.1 (Hrasl1) {GTP} (dashed line)
17. AABR07039356.1 (Hrasl1) {GTP} -> Raf1 {P} (dashed line)
18. Raf1 {P} -> Map2k1 {P} + Mapk8 {P} (dashed line)
19. Lat {P} -> Pik3r1
20. Lat {P} -> Grb2 {P} + Gab2 {P} (Upon TCR activation, LAT associates with GRB2 in human Jurkat T cells.)
21. Lat {P} -> Grap2 + Plcg1 {P} (Upon TCR activation, LAT associates with GRAP2 in Jurkat T cells.)
22. Grap2 -> Map4k1
23. Map4k1 -> Dbnl
24. Map4k1 -> Card11
25. Map4k1 -> Ikbkb {P} (HPK1 interacts with IKKط®آ² in T cells and mediates phosphorylation of IKKط®آ² and activation of NF-ط®ط›B upon TCR stimulation)
26. Ikbkb {P} -> NFKBIA {P} (Stimulation of TCR induces the phosphorylation of NFKBIA by IKBKB)
27. NFKBIA {P} -> Nfkb1 (dashed line)
28. Crk -> Map4k1
29. Lcp2 {P} -> Nck1 + Fyb1 + Vav1 {P} + Vav3 {P} + Plcg1 {P} + Grap2
30. Nck1 -> Pak1 (TCR induces association of Pak1 with Nck leading to activation of Pak1 independent of Ras activation or calcium flux in Jurkat T cells.)
31. Itk {P} -> Lcp2 {P} (Upon TCR activation LCP2 and ITK associate in human Jurkat T cells)
32. Itk {P} -> Plcg1 {P}
33. Plcg1 {P} -> DAG (dashed line)
34. DAG -> Prkcd {P} (dashed line)
35. DAG -> Prkcq {P} (dashed line)
36. Prkcq {P} -> Card11 (dashed line)
37. Cd8a -> Lck {P}
38. Icos -> Pik3r1 (Upon TCR activation ICOS associates with PIK3R1 and PIK3R2 in human Jurkat T cells.)
39. Cd28 -> Pik3r1 (Upon TCR activation CD28 associates with PIK3R1 and with PIK3R2 in human Jurkat T cells.)
40. Cd3e -> Zap70 {P}
41. Fyn {P} -> Itpr1
42. Fyn {P} -> Cd247 {P} (TCR stimulation leads to phosphorylation of TCR-zeta by FYN in Sf21 cells.)
43. Fyn {P} -> Skap1 (SKAP55 interacts with Fyn kinase in response to TCR activation in Jurkat cells and that Fyn kinase activity is required for this interaction.)
44. Fyn {P} -> Ptk2b
45. Fyn {P} -> Fyb1
46. Cd247 {P} -> Shc1 {P}
47. Shc1 {P} -> Grb2 {P}
48. Pik3r2 -> Pdpk1 (dashed line)
49. Pdpk1 -> Akt1 (dashed line)
50. Akt1 -> Prkcq {P}
51. Akt1 -> Map3k8 (dashed line)
52. Map3k8 -> Map3k14 (TCR activation induces the association of Cot/TPL2 with NIK in human Jurkat T cells.)
53. Map3k14 -> Chuk {P} (dashed line)
54. Chuk {P} -> NFKBIA {P}
55. Cblb -> Crkl
56. Cbl -> Grb2 {P}
57. Gab2 {P} -> Ptpn11 (TCR stimulation leads to phosphorylation of Gab2 by ZAP-70 and its association with SHP2 in Jurkat T cells.)
58. Was -> Cdc42 + Pstpip1
59. Was -> Actin (dashed line)
60. Calcineurin -> Nfatc2 (dashed line)
61. Ripk2 -> Bcl10 {P, Ub} (Upon TCR activation RIPK2 associate with BCL10 in Jurkat T cells.)
62. Malt1 -> Traf6 (TCR stimulation induces the oligomerization of MALT1 Oligomerized MALT1 associates with TRAF6 in human Jurkat T cells.; The interaction enhances oligomerization and subsequent ubiquitination of TRAF6 and NEMO, thereby resulting in the activation of TAK1 and IKK.)
63. Traf6 -> Map3k7 (dashed line)
64. Traf6 -> Ikbkg (dashed line)
65. Map3k7 -> Ikbkg (dashed line)
66. Nfatc1 -> Nfatc2 (dashed line)
67. Map2k2 {P} -> Mapk1 {P} (dashed line)
68. Mapk14 {P} -> Creb1 {P} (dashed line)
69. Mapk14 {P} -> Mapk14 {P} (dashed line)
70. Creb1 {P} -> Creb1 {P} (dashed line)
71. Mapk14 {P} -> Atf2 (Upon TCR activation p38 alpha monophosphorylated at threonine 180 phosphorylates ATF2 at thronine 71.)
72. Mapk9 {P} -> Mapk8 {P} (dashed line)
73. MAPK3 {P} -> Mapk1 {P} (dashed line)
74. Rel {P} -> Nfkb1 (dashed line)
75. Mapk9 {P} -> Jun (Stimulation of TCR induces the phosphorylation of JUN by ERK)
76. Jun drives transcription or translation of Tnfrsf9 RNA (TCR activation leads to the upregulation of IL9, TNFRF9, CCR5 and IRF4.)
77. Nfatc1 drives transcription or translation of Oprm1 RNA (TCR activation induces the NFAT mediated upregulation of IL17A, OPRM1, NFATC1, IL6, GATA3 and TGFB1)
78. Rel {P} drives transcription or translation of Cd83 RNA (TCR activation leads to the stimulation of NFKB mediated upregulation of VIM,CD83,IL15RA,FAS,IL1B,IL1A and MAP3K8)

Also drawn, without a connecting line: Cd3d; TRA@; Cd3g; Cd3e; Rela {P}; MAPK3 {P}; Fos; Il17a RNA; Il9 RNA; Vim RNA; Nfatc1 RNA; Il6 RNA; Ccr5 RNA; Irf4 RNA; Il15ra RNA; Fas RNA; Gata3 RNA; Tgfb1 RNA; Il1b RNA; Il1a RNA; Map3k8 RNA

Members (90): Map4k1, Mapk9, Mapk8, Map2k2, Lcp2, Was, Cblb, Creb1, Nfkb1, Rel, Rela, Jun, Chuk, Ikbkb, Nfkbia, Fyb1, Lck, Cd247, Fos, Ptk2b, Prkcd, Card11, Itk, Prkcq, Cdc42, Fyn, Shc1, Mapk14, Sh2b3, Gab2, Cd3e, Pak1, Grap2, MAPK3, Ptpn11, Grb2, Cd3d, Plcg1, Cd3g, Nfatc2, Pstpip1, Nck1, Raf1, Sos1, Map2k1, Mapk1, Malt1, Bcl10, Vav3, Itpr1, Vav1, Pik3r2, Lat, Pik3r1, Cd4, Cd8a, Zap70, Cd28, Akt1, Pdpk1, Cbl, Skap1, Icos, Atf2, Map3k14, Map3k8, Hrasl1, Map3k7, Ikbkg, Nfatc1, Traf6, Crk, Crkl, Dbnl, Vim, Il17a, Il1b, Fas, Cd83, Oprm1, Il15ra, Tgfb1, Il1a, Tnfrsf9, Gata3, Il6, Ccr5, Irf4, Il9, Ripk2

This is the pathway: T-cell receptor signaling
Rattus norvegicus pathway, WikiPathways WP69
This pathway was inferred from Homo sapiens pathway WP69.gpml (WP69_r137559) with a 96.0% conversion rate.
Classified as: T cell receptor signaling pathway; T cell

The T-cell antigen receptor (TCR) complex is composed of a ligand-binding subunit, the α and β chains, and a signaling subunit, namely the CD3ε, γ and δ chains and the TCRζ chain. This complex participates in T-cell activation upon the presentation of the antigen peptide (derived from the foreign antigen) bound to the MHC (Class I and Class II) residing on antigen-presenting cells (APCs), including dendritic cells, macrophages and B cells. Co-stimulatory receptors, such as CD2, CD28, CD4, CD8, and integrin molecules, contribute to signal transduction by modulating the response threshold. All the above components along with accessory proteins essential for MHC are a part of the immunological synapse that initiates T-cell activation.

Protein tyrosine phosphorylation mediated by the Src family kinases Lck and Fyn, in turn regulated by CD45, is the initial event in TCR signaling. Lck is activated by the interaction of MHC and CD4 or CD8. It then induces the phosphorylation and activation of TCR-CD3 complex and eventually mediates Fyn activation. The activated Src kinases phosphorylate ITAMs (Immune receptor tyrosine-based activation motifs) present on CD3γ, δ, ε and ζ chain. The 70-kd ζ chain–associated protein kinase (ZAP70) is then recruited to the ITAMs followed by its phosphorylation and subsequent activation which results in further amplification of the response. These activated PTKs induce tyrosine phosphorylation of several polypeptides, including the transmembrane adaptor LAT (Linker Activator for T-Cells). Protein tyrosine phosphorylation subsequently leads to the activation of multiple pathways, including ERK (Extracellular Signal Regulated Kinase), JNK (c-Jun N-terminal Kinase), NF-κB (Nuclear factor of kappa light polypeptide gene enhancer in B-cells 1) and NFAT(Nuclear Factor of Activated T-Cells) pathways, which ultimately induce effector functions.

CD28 ligation by B7-1 or B7-2 helps in bringing the T-Cell and Antigen Presenting Cell membranes into close proximity. This event also provides a co-stimulatory signal leading to the production of IL-2 and T- cell activation. Besides CD28, many other transmembrane receptors also modulate specific elements of TCR signaling. CD28 and CD45 activate Lck which in turn induces the phosphorylation and activation of the TCR-CD3 complex and consequently, the tyrosine kinases Fyn and ZAP70. CD45 plays a role in antagonizing the effect of inhibitory proteins on T-cell activation. ZAP70 induces activation of LAT (Linker for Activation of T-Cells), an integral membrane adaptor protein which further binds to GADS (Growth Factor Receptor-Bound Protein-2-Related Adaptor Protein-2), SLP76 (SH2 Domain-Containing Leukocyte Protein-76), and ITK (IL-2 inducible T-cell kinase). This complex facilitates the activation of PLCG1 (Phospholipase-C-Gamma1) that is responsible for the production of the second messengers DAG (Diacylglycerol) and IP3 (Inositol Triphosphate). DAG activates proteins including PKCθ (Protein Kinase-C-Theta) and Ras, whereas IP3 leads to Ca2+ release from ER and also facilitates influx of extracellular calcium. Increased intracellular Ca2+ activates the phosphatase Calcineurin that dephosphorylates NFAT which then enters the nucleus and promotes transcription.

Activated LAT also binds multiple adaptor proteins including GRB2, GRAP (GRB2- Related Adaptor Protein) and GADS to facilitate activation of serine/threonine kinases such as Raf1, MEK (MAPK/ERK Kinase) and dual-specificity kinases ERK1/2 that are involved in activation of MAPKs (Mitogen activated protein kinases) resulting in the induction of transcription factor Elk1.

ZAP70 also activates IKKs via the CARD11 (Caspase recruitment domain family, member 11) -BCL10 (B-Cell CLL/lymphoma-10)-MALT1 (Mucosa Associated Lymphoid Tissue Lymphoma Translocation Gene-1) complex and MAP3K (activated by PKCθ) which in turn relieve NF-κB of IκB (NF-kappa-B inhibitor beta) and allow its nuclear translocation and transcriptional activation. ZAP70 also activates p38 via Vav, Rac and MKK3/6 (Mitogen-Activated Protein Kinase Kinase-3 / Mitogen-Activated Protein Kinase Kinase-6). p38 then activates the transcription factor ATF2 (Activating Transcription Factor-2).  Activated Rac also activates JNK via MEKK1 and MKK4/7 (MKK4 (Mitogen-Activated Protein Kinase Kinase-4/ Mitogen-Activated Protein Kinase Kinase-7) which eventually leads to activation of c-Jun mediated transcription.

SIT (SHP2-Interacting Transmembrane Adaptor Protein) and CTLA4 (Cytotoxic T-Lymphocyte Antigen-4) are transmembrane adaptor proteins that interact with the SHP2 (SH2-containing Protein tyrosine Phosphatase-2) and negatively regulate T-cell activation by inhibiting the phosphorylation of Fyn and CD28 respectively. CTLA4 has a greater affinity for its B7-1/B7-2ligands in comparison toCD28 and thus competes for them. During T-cell activation CTLA4 is endocytosed to quicken the response. ZAP70 facilitates translocation of CTLA4 to the membrane when the response needs to be controlled. PAG (Phosphoprotein Associated with Glycosphingolipid Microdomains), a transmembrane adaptor molecule is associated with CSK (c-Src Tyrosine Kinase), an inhibitor of Src-related protein tyrosine kinases. Overexpression of PAG inhibits TCR-mediated responses.  Dual specificity phosphatase 3 (DUSP3) or VHR is also induced by ZAP70 which consequently down regulates ERK activation and thus controls T-cell response.

Please access this pathway at NetSlim database.

Diagram labels: Legend; mRNA; Protein; Enzyme complex; Leads to through unknown mechanism; Negative regulation of gene expression; Auto catalysis; Acetylation; Methylation; Demethylation; Palmitoylation; Proteolytic cleavage; Induced catalysis; Induced activation; Small molecule; Molecule; Translocation; Plasma membrane; Cytoplasm; Extracellular; Endosome; Endoplasmic reticulum; Golgi apparatus; Mitochondrion; Nucleus